Pathway: Cyanoamino acid metabolism - Caproiciproducens sp. NJN-50
KEGG pathway capr00460
Organism: Caproiciproducens sp. NJN-50 (Prokaryotes > Bacteria > Clostridia > Caproiciproducens)
Genes are placed on KEGG's reference pathway by orthology. The organism may not use every step.
Only part of this genome's gene assignments is listed here.
Class: Metabolism > Metabolism of other amino acids

[Reactions]
* L-Asparagine => L-Aspartate. L-Asparagine + H2O <=> L-Aspartate + Ammonia (R00485, EC 3.5.1.1). Catalysed by L-asparaginase: EQM14_12335.
* 3-Cyano-L-alanine => gamma-Glutamyl-beta-cyanoalanine. 3-Cyano-L-alanine + L-Glutamate <=> gamma-Glutamyl-beta-cyanoalanine + H2O (R03970, EC 2.3.2.2). Catalysed by gamma-glutamyltranspeptidase / glutathione hydrolase: EQM14_04240.
* 3-Aminopropiononitrile => gamma-Glutamyl-beta-aminopropiononitrile. 3-Aminopropiononitrile + L-Glutamate <=> gamma-Glutamyl-beta-aminopropiononitrile + H2O (R03971, EC 2.3.2.2). Catalysed by gamma-glutamyltranspeptidase / glutathione hydrolase: EQM14_04240.
* Dhurrin => (S)-4-Hydroxymandelonitrile. Dhurrin + H2O <=> (S)-4-Hydroxymandelonitrile + beta-D-Glucose (R10035, EC 3.2.1.21). Catalysed by beta-glucosidase: EQM14_04625.
* Glycine <=> L-Serine. 5,10-Methylenetetrahydrofolate + Glycine + H2O <=> Tetrahydrofolate + L-Serine (R00945, EC 2.1.2.1). Catalysed by glycine hydroxymethyltransferase: EQM14_06150.
* Prunasin => Mandelonitrile. Prunasin + H2O <=> Mandelonitrile + D-Glucose (R02558, EC 3.2.1.21). Catalysed by beta-glucosidase: EQM14_04625.
* Amygdalin => Prunasin. Prunasin + D-Glucose <=> Amygdalin + H2O (R02985, EC 3.2.1.21). Catalysed by beta-glucosidase: EQM14_04625.
* Lotaustralin => (2R)-2-Hydroxy-2-methylbutanenitrile. Lotaustralin + H2O <=> (2R)-2-Hydroxy-2-methylbutanenitrile + beta-D-Glucose (R10039, EC 3.2.1.21). Catalysed by beta-glucosidase: EQM14_04625.
* Linamarin => Acetone cyanohydrin. Linamarin + H2O <=> Acetone cyanohydrin + beta-D-Glucose (R10040, EC 3.2.1.21). Catalysed by beta-glucosidase: EQM14_04625.
